Organism: Chenopodium quinoa
Source: MapMan bin assignment (MapMan store resource 546)

Genes assigned to this bin (5):
aur62005447-ra, aur62024295-ra, aur62029141-ra, aur62029142-ra, aur62040272-ra

MapMan bin: Amino acid metabolism > glutamate group amino acid biosynthesis > histidine > ribose-phosphate diphosphokinase
Identifier: 4.1.2.1
Parent bin: Amino acid metabolism > glutamate group amino acid biosynthesis > histidine
